Cell wall organisation > cutin and suberin > biosynthesis regulation
Arabidopsis thaliana, MapMan bin assignment (PLAZA 5.0)

Identifier: 21.9.3
Parent bin: Cell wall organisation > cutin and suberin
Child terms with annotated genes: Cell wall organisation > cutin and suberin > biosynthesis regulation > transcription factor (SHN) (3); Cell wall organisation > cutin and suberin > biosynthesis regulation > regulatory protein (CFL) (2)

Cell wall organisation > cutin and suberin > biosynthesis regulation > transcription factor (SHN) (3):
SHN2, SHN1, SHN3

Cell wall organisation > cutin and suberin > biosynthesis regulation > regulatory protein (CFL) (2):
AT2G33510 AT1G28070
